RNA biosynthesis > RNA polymerase II-dependent transcription > transcription co-activation > MEDIATOR complex > tail module > component MED5/MED24/MED33
Carpinus fangiana, MapMan bin assignment (PLAZA 5.0)

Identifier: 15.3.4.4.3.3
Parent bin: RNA biosynthesis > RNA polymerase II-dependent transcription > transcription co-activation > MEDIATOR complex > tail module

Genes assigned to this bin (3):
- Cfa006103
- Cfa015573
- Cfa016988
